Photosynthesis > photophosphorylation > photosystem I > assembly and maintenance > assembly factor (PSA3)
Acer truncatum, MapMan bin assignment (PLAZA 5.0)

Identifier: 1.1.4.3.8
Parent bin: Photosynthesis > photophosphorylation > photosystem I > assembly and maintenance

Genes assigned to this bin (2):
- Atru.chr6.2294
- Atru.chr6.2293
